Oxidative phosphorylation - Ruminococcus bovis
KEGG pathway ruj00190
Organism: Ruminococcus bovis (Prokaryotes > Bacteria > Clostridia > Ruminococcus)
Genes are placed on KEGG's reference pathway by orthology. The organism may not use every step.
Class: Metabolism > Energy metabolism

Genes:
* E5Z56_00475: F0F1 ATP synthase subunit alpha [K02111; EC 7.1.2.2, 7.2.2.1]
* atpD (E5Z56_00465): F0F1 ATP synthase subunit beta [K02112; EC 7.1.2.2, 7.2.2.1]
* atpG (E5Z56_00470): ATP synthase F1 subunit gamma [K02115]
* atpH (E5Z56_00480): ATP synthase F1 subunit delta [K02113]
* atpC (E5Z56_00460): ATP synthase F1 subunit epsilon [K02114]
* E5Z56_00510: F0F1 ATP synthase subunit A [K02108]
* atpF (E5Z56_00485): F0F1 ATP synthase subunit B [K02109]
* atpE (E5Z56_00490): ATP synthase F0 subunit C [K02110]
* E5Z56_01865: inorganic diphosphatase [K01507; EC 3.6.1.1]
* ppk1 (E5Z56_04520): polyphosphate kinase 1 [K00937; EC 2.7.4.1]

Modules complete in this genome:
* F-type ATPase, prokaryotes and chloroplasts (M00157)
